Pathway: Naphthalene degradation - Streptococcus pseudoporcinus
KEGG pathway spsu00626
Organism: Streptococcus pseudoporcinus (Prokaryotes > Bacteria > Bacilli > Streptococcus)
The steps and any description are KEGG's general ones. This genome's genes are matched to them by orthology.
Class: Metabolism > Xenobiotics biodegradation and metabolism

Reactions
- 1-Hydroxymethylnaphthalene => 1-Naphthaldehyde. 1-Hydroxymethylnaphthalene + NAD+ <=> 1-Naphthaldehyde + NADH + H+ (R06917, EC 1.1.1.1). Catalysed by acetaldehyde dehydrogenase / alcohol dehydrogenase: adhE (NCTC13786_01139); alcohol dehydrogenase, propanol-preferring: adhA (NCTC13786_01083).
- (2-Naphthyl)methanol => 2-Naphthaldehyde. (2-Naphthyl)methanol + NAD+ <=> 2-Naphthaldehyde + NADH + H+ (R06927, EC 1.1.1.1). Catalysed by acetaldehyde dehydrogenase / alcohol dehydrogenase: adhE; alcohol dehydrogenase, propanol-preferring: adhA.
